# Lysine degradation - Streptomyces kordofanensis
KEGG pathway skor00310
Organism: Streptomyces kordofanensis (Prokaryotes > Bacteria > Actinomycetota > Streptomyces)
Genes are placed on KEGG's reference pathway by orthology. The organism may not use every step.
Only part of this genome's gene assignments is listed here.
Class: Metabolism > Amino acid metabolism

## Reactions
* 5-Aminopentanoate <=> 5-Oxopentanoate. 5-Aminopentanoate + 2-Oxoglutarate <=> 5-Oxopentanoate + L-Glutamate (R02274, EC 2.6.1.48). Catalysed by 4-aminobutyrate aminotransferase / (S)-3-amino-2-methylpropionate transaminase / 5-aminovalerate transaminase: gabT (LUW75_04840).
* (S)-2-Hydroxyglutarate => 2-Oxoglutarate. (S)-2-Hydroxyglutarate + Quinone <=> 2-Oxoglutarate + Hydroquinone (R12217, EC 1.1.5.13). Catalysed by (S)-2-hydroxyglutarate dehydrogenase: lhgO (LUW75_13270).
* Enzyme N6-(dihydrolipoyl)lysine => Enzyme N6-(lipoyl)lysine. Enzyme N6-(dihydrolipoyl)lysine + NAD+ <=> Enzyme N6-(lipoyl)lysine + NADH + H+ (R07618, EC 1.8.1.4). Catalysed by dihydrolipoyl dehydrogenase: lpdA (LUW75_12095), lpdA (LUW75_18535).
